Phase 1 - inactivation of fast Na+ channels

Organism: Bos taurus
Source: Reactome R-BTA-5576894; GO: cardiac conduction (GO:0061337)

Inferred computationally, by protein orthology, from the curated human pathway; names of forms and residue numbers follow that pathway's proteins.

PMID: 21357845, 19808464

Parent pathway: Cardiac conduction

Steps:

1. KCND tetramer:KCNIP tetramer transport K+ from cytosol to extracellular region
Inputs: K+ [cytosol]
Outputs: K+ [extracellular region]
Catalysed by: KCND tetramer:KCNIP tetramer [plasma membrane], A-type (transient outward) potassium channel activity (active unit: KCND tetramer)
Where:
  KCND tetramer:KCNIP tetramer = complex of KCNIP tetramer, KCND tetramer
  KCNIP tetramer = complex of 4 KCNIP1-4
  KCNIP1-4 = any of KCNIP1, KCNIP2, KCNIP3, KCNIP4
  KCND tetramer = complex of 4 KCND1,2,3
  KCND1,2,3 = any of KCND1, KCND2, KCND3
PMID: 10676964, 12829703, 10729221, 17057713, 17187064, 15358149, 14980207, 11423117

Participating genes (7): KCND1, KCND2, KCND3, KCNIP1, KCNIP2, KCNIP3, KCNIP4